Isopentenyl diphosphate biosynthesis via mevalonate pathway in Neophocaena asiaeorientalis asiaeorientalis

Class: Isoprenoid biosynthesis. Proteins placed by automatic annotation (unreviewed entries).

Sub-pathway: isopentenyl diphosphate from (R)-mevalonate
Step 1 of 3: mevalonate kinase (EC 2.7.1.36). Genes: MVK (A0A341B591)
  (R)-mevalonate + ATP = (R)-5-phosphomevalonate + ADP + H(+) [RHEA:17065]
Step 2 of 3: phosphomevalonate kinase (EC 2.7.4.2). Genes: LOC112401765 (A0A341BMM0)
  (R)-5-phosphomevalonate + ATP = (R)-5-diphosphomevalonate + ADP [RHEA:16341]
